A KEGG organism pathway
Organism: Bartonella bennetti (Prokaryotes > Bacteria > Alphaproteobacteria > Bartonella)
The steps and any description are KEGG's general ones. This genome's genes are matched to them by orthology.
Only part of this genome's gene assignments is listed here.

Genes:
  ftsA (ACJTDF_01265): cell division protein FtsA [K03590]
  cpdR (ACJTDF_02655): two-component system, cell cycle response regulator CpdR [K13589]

Name of this pathway: Cell cycle - Caulobacter - Bartonella bennetti
KEGG pathway bben04112
Class: Cellular Processes > Cell growth and death
